A KEGG organism pathway
Organism: Pezoporus occidentalis (night parrot) (Eukaryotes > Animals > Birds > Psittaciformes)
Derived from the reference map by orthology, which does not show that the pathway is active here.
Only part of this genome's gene assignments is listed here.

## Reaction sequence 1 (genes listed for only part of it)
1) Glycine => 5-Aminolevulinate. Succinyl-CoA + Glycine <=> 5-Aminolevulinate + CoA + CO2 (R00830, EC 2.3.1.37). Catalysed by 5-aminolevulinate synthase: ALAS1 (134159408).
2) 5-Aminolevulinate => Porphobilinogen. 2 5-Aminolevulinate <=> Porphobilinogen + 2 H2O (R00036, EC 4.2.1.24). Catalysed by porphobilinogen synthase: ALAD (134162361).
3) Porphobilinogen => Hydroxymethylbilane. 4 Porphobilinogen + H2O <=> Hydroxymethylbilane + 4 Ammonia (R00084, EC 2.5.1.61). Catalysed by hydroxymethylbilane synthase: HMBS (134158511).
4) Hydroxymethylbilane => Uroporphyrinogen III. Hydroxymethylbilane <=> Uroporphyrinogen III + H2O (R03165, EC 4.2.1.75). Catalysed by uroporphyrinogen-III synthase: UROS (134172247).
5) Uroporphyrinogen III => Coproporphyrinogen III. Uroporphyrinogen III <=> Coproporphyrinogen III + 4 CO2 (R03197, EC 4.1.1.37). Catalysed by uroporphyrinogen decarboxylase: UROD (134165815).
6) Coproporphyrinogen III => Protoporphyrinogen IX. Coproporphyrinogen III + Oxygen <=> Protoporphyrinogen IX + 2 CO2 + 2 H2O (R03220, EC 1.3.3.3). Catalysed by coproporphyrinogen III oxidase: CPOX (134164106).
7) Protoporphyrinogen IX => Protoporphyrin. Reaction R03222.
8) Protoporphyrin => Heme. Reaction R00310.

## Further reactions
  L-Glutamate => L-Glutamyl-tRNA(Glu). tRNA(Glu) + L-Glutamate + ATP <=> L-Glutamyl-tRNA(Glu) + Diphosphate + AMP (R05578, EC 6.1.1.17). Catalysed by glutamyl-tRNA synthetase: EARS2 (134161679); bifunctional glutamyl/prolyl-tRNA synthetase: EPRS1 (134157231).
  Cob(II)yrinate a,c diamide => Adenosyl cobyrinate a,c diamide. 2 ATP + 2 Cob(II)yrinate a,c diamide + [Reduced NADPH---hemoprotein reductase] <=> 2 Triphosphate + 2 Adenosyl cobyrinate a,c diamide + [Oxidized NADPH---hemoprotein reductase] (R12184, EC 2.5.1.17). Catalysed by cob(I)alamin adenosyltransferase: MMAB (134162063).
  Cob(I)yrinate a,c diamide => Adenosyl cobyrinate a,c diamide. Cob(I)yrinate a,c diamide + ATP <=> Adenosyl cobyrinate a,c diamide + Triphosphate (R05220, EC 2.5.1.17). Catalysed by cob(I)alamin adenosyltransferase: MMAB.
  Uroporphyrinogen I => Coproporphyrinogen I. Uroporphyrinogen I <=> Coproporphyrinogen I + 4 CO2 (R04972, EC 4.1.1.37). Catalysed by uroporphyrinogen decarboxylase: UROD.
  Heme <=> Biliverdin + Fe2+. Heme + 3 [Reduced NADPH---hemoprotein reductase] + 3 Oxygen <=> Biliverdin + CO + Fe2+ + 3 [Oxidized NADPH---hemoprotein reductase] + 3 H2O (R00311, EC 1.14.14.18). Catalysed by heme oxygenase 1: HMOX1 (134155439).
  Fe2+ => Fe3+. Oxygen + 4 Fe2+ + 4 H+ <=> 4 Fe3+ + 2 H2O (R00078, EC 1.16.3.1). Catalysed by ferritin heavy chain: FTH1 (134165318); ceruloplasmin: CP (134155668); hephaestin: HEPHL1 (134174391), HEPH (134174783); frataxin: FXN (134166433).
  Biliverdin => Bilirubin. Bilirubin + NAD+ <=> Biliverdin + NADH + H+ (R02391, EC 1.3.1.24). Catalysed by biliverdin reductase: BLVRA (134167103).
  Bilirubin beta-diglucuronide => D-Urobilinogen. Bilirubin beta-diglucuronide + 2 H2O + 3 Reduced acceptor <=> D-Urobilinogen + 2 D-Glucuronate + 3 Acceptor (R04979, EC 3.2.1.31). Catalysed by beta-glucuronidase: GUSB (134162822).
  Biliverdin => Bilirubin. Bilirubin + NADP+ <=> Biliverdin + NADPH + H+ (R02393, EC 1.3.1.24). Catalysed by biliverdin reductase: BLVRA.
  Heme => Heme O. Heme + H2O + trans,trans-Farnesyl diphosphate <=> Heme O + Diphosphate (R07411, EC 2.5.1.141). Catalysed by heme o synthase: 134174665.
  Cob(I)alamin => Cobamide coenzyme. ATP + Cob(I)alamin <=> Triphosphate + Cobamide coenzyme (R01492, EC 2.5.1.17). Catalysed by cob(I)alamin adenosyltransferase: MMAB.
  Cobinamide => Adenosyl cobinamide. ATP + Cobinamide <=> Triphosphate + Adenosyl cobinamide (R07268, EC 2.5.1.17). Catalysed by cob(I)alamin adenosyltransferase: MMAB.

The pathway described above: Porphyrin metabolism - Pezoporus occidentalis (night parrot)
KEGG pathway pocc00860
Class: Metabolism > Metabolism of cofactors and vitamins

## Modules complete in this genome
  Heme biosynthesis, animals and fungi, glycine => heme (M00868)
